model_VN_M9_vio-fad (27410/group-assignment-2021-group_1_vibrio_natriegens_2021): Membrane Metabolism
Organism: Vibrio natriegens NBRC 15636 = ATCC 14048 = DSM 759
9 reactions and 3 genes.
The model file names no subsystems; reactions are grouped by the subsystem or pathway that their identifiers have in BiGG, VMH, KEGG or MetaCyc, so a group may be only a fragment of its pathway.

1. FASm220
   3 H+ + (S)-Methylmalonyl-CoA + 2 Nicotinamide adenine dinucleotide phosphate - reduced + Arachidic acid => CO2 + Coenzyme A + H2O + 2 Nicotinamide adenine dinucleotide phosphate + Methyl behenic acid  (cytosol)
   Genes: WP_020334803.1

2. FASm240
   3 H+ + (S)-Methylmalonyl-CoA + 2 Nicotinamide adenine dinucleotide phosphate - reduced + Methyl behenic acid => CO2 + Coenzyme A + H2O + 2 Nicotinamide adenine dinucleotide phosphate + Dimethyl lignoceric acid  (cytosol)
   Genes: WP_020334803.1

3. FASm260
   3 H+ + (S)-Methylmalonyl-CoA + 2 Nicotinamide adenine dinucleotide phosphate - reduced + Dimethyl lignoceric acid => CO2 + Coenzyme A + H2O + 2 Nicotinamide adenine dinucleotide phosphate + Tri-methyl hexacosanoate  (cytosol)
   Genes: WP_020334803.1

4. FASm280
   3 H+ + (S)-Methylmalonyl-CoA + 2 Nicotinamide adenine dinucleotide phosphate - reduced + Tri-methyl hexacosanoate => CO2 + Coenzyme A + H2O + 2 Nicotinamide adenine dinucleotide phosphate + Tetra-methyl octacosanoate  (cytosol)
   Genes: WP_020334803.1

5. PDIMAS
   2 H+ + 2 Tetra-methyl octacosanoate + Phthiocerol A => 2 H2O + Phthiocerol dimycocerosate A (Mtb)  (cytosol)
   Genes: WP_020334968.1

6. PREPTHS
   14 H+ + 2 Malonyl-CoA + 2 (S)-Methylmalonyl-CoA + 10 Nicotinamide adenine dinucleotide phosphate - reduced + Eicosanoyl-ACP (n-C20:0) => 2 CO2 + 4 Coenzyme A + 5 H2O + 10 Nicotinamide adenine dinucleotide phosphate + Phthiocerol precursor bound ACP  (cytosol)
   Genes: WP_020335435.1

7. PREPHACPH
   H2O + Phthiocerol precursor bound ACP => Acyl carrier protein + H+ + Phthiocerol precursor  (cytosol)

8. PHTHDLS
   H+ + Phthiocerol precursor => CO2 + Phthiodolone  (cytosol)

9. PHTHS
   S-Adenosyl-L-methionine + Nicotinamide adenine dinucleotide phosphate - reduced + Phthiodolone => S-Adenosyl-L-homocysteine + Nicotinamide adenine dinucleotide phosphate + Phthiocerol A  (cytosol)

Genes: WP_020334803.1, WP_020334968.1, WP_020335435.1